Tetrahydrofolate biosynthesis in Subtercola vilae

Class: Cofactor biosynthesis. Proteins placed by automatic annotation (unreviewed entries).

Sub-pathway: 2-amino-4-hydroxy-6-hydroxymethyl-7,8-dihydropteridine diphosphate from 7,8-dihydroneopterin triphosphate
Step 3 of 4: dihydroneopterin aldolase (EC 4.1.2.25). Genes: folB (D4765_02375, A0A4T2C7K3)
  7,8-dihydroneopterin = 6-hydroxymethyl-7,8-dihydropterin + glycolaldehyde [RHEA:10540]
Step 4 of 4: 2-amino-4-hydroxy-6-hydroxymethyldihydropteridine diphosphokinase (EC 2.7.6.3). Genes: folK (D4765_02380, A0A4T2CCN3)
  6-hydroxymethyl-7,8-dihydropterin + ATP = (7,8-dihydropterin-6-yl)methyl diphosphate + AMP + H(+) [RHEA:11412]

Sub-pathway: 5,6,7,8-tetrahydrofolate from 7,8-dihydrofolate
Step 1 of 1: dihydrofolate reductase (EC 1.5.1.3). Genes: D4765_04455 (A0A4T2C7K5)
  (6S)-5,6,7,8-tetrahydrofolate + NADP(+) = 7,8-dihydrofolate + NADPH + H(+) [RHEA:15009]

Not placed at a step:
Other members. Genes: folP (D4765_07720, A0A4T2C107)
